Vitamin B6 metabolism in unclassified Flavonifractor (metagenomic species pangenome msp_1310)
Subsystem of Gut microbiome atlas model msp_1310, a genome-scale metabolic model of unclassified Flavonifractor (metagenomic species pangenome msp_1310). It holds 3 reactions.
The model file names no subsystems; reactions are grouped by the subsystem or pathway that their identifiers have in BiGG, VMH, KEGG or MetaCyc, so a group may be only a fragment of its pathway.

reaction | equation | compartment | EC | gene rule | PMID
rxn00124: ATP:pyridoxal 5'-phosphotransferase | ATP + Pyridoxal -> ADP + Pyridoxal phosphate | cytosol | 2.7.1.35 | - | -
rxn01396: ATP:pyridoxal 5'-phosphotransferase | ATP + Pyridoxol -> ADP + Pyridoxine phosphate | cytosol | 2.7.1.35 | - | -
rxn01807: ATP:pyridoxal 5'-phosphotransferase | ATP + PM -> ADP + Pyridoxamine phosphate | cytosol | 2.7.1.35 | - | -